Pathway: Citrate cycle (TCA cycle) - Kaistella carnis
KEGG pathway ccas00020
Organism: Kaistella carnis (Prokaryotes > Bacteria > Bacteroidota > Kaistella)
The steps and any description are KEGG's general ones. This genome's genes are matched to them by orthology.
Class: Metabolism > Carbohydrate metabolism

## Citrate cycle (TCA cycle, Krebs cycle) (module M00009, complete in this genome)
(1) Acetyl-CoA + Oxaloacetate <=> Citrate. Citrate + CoA <=> Acetyl-CoA + H2O + Oxaloacetate (R00351, EC 2.3.3.1). Catalysed by citrate synthase: EIB73_08445.
(2) Citrate <=> Isocitrate. Citrate <=> cis-Aconitate + H2O (R01325, EC 4.2.1.3). Catalysed by aconitate hydratase: EIB73_11505. Then: Isocitrate <=> cis-Aconitate + H2O (R01900, EC 4.2.1.3). Catalysed by aconitate hydratase: EIB73_11505. Alternatively: Citrate <=> Isocitrate (R01324, EC 4.2.1.3). Catalysed by aconitate hydratase: EIB73_11505.
(3) Isocitrate => 2-Oxoglutarate. Isocitrate + NADP+ <=> Oxalosuccinate + NADPH + H+ (R01899, EC 1.1.1.42). Catalysed by isocitrate dehydrogenase: EIB73_03625. Then: Oxalosuccinate <=> 2-Oxoglutarate + CO2 (R00268, EC 1.1.1.42). Catalysed by isocitrate dehydrogenase: EIB73_03625. Alternatively: Isocitrate + NADP+ <=> 2-Oxoglutarate + CO2 + NADPH + H+ (R00267, EC 1.1.1.42). Catalysed by isocitrate dehydrogenase: EIB73_03625.
(4) 2-Oxoglutarate + Enzyme N6-(lipoyl)lysine => [Dihydrolipoyllysine-residue succinyltransferase] S-succinyldihydrolipoyllysine. 2-Oxoglutarate + Thiamin diphosphate <=> 3-Carboxy-1-hydroxypropyl-ThPP + CO2 (R00621, EC 1.2.4.2). Catalysed by 2-oxoglutarate dehydrogenase E1 component: EIB73_00905. Then: 3-Carboxy-1-hydroxypropyl-ThPP + Enzyme N6-(lipoyl)lysine <=> [Dihydrolipoyllysine-residue succinyltransferase] S-succinyldihydrolipoyllysine + Thiamin diphosphate (R03316, EC 1.2.4.2). Catalysed by 2-oxoglutarate dehydrogenase E1 component: EIB73_00905. Alternatively: 2-Oxoglutarate + Enzyme N6-(lipoyl)lysine <=> [Dihydrolipoyllysine-residue succinyltransferase] S-succinyldihydrolipoyllysine + CO2 (R01700, EC 1.2.4.2). Catalysed by 2-oxoglutarate dehydrogenase E1 component: EIB73_00905.
(5) [Dihydrolipoyllysine-residue succinyltransferase] S-succinyldihydrolipoyllysine <=> Succinyl-CoA + Enzyme N6-(dihydrolipoyl)lysine. Succinyl-CoA + Enzyme N6-(dihydrolipoyl)lysine <=> CoA + [Dihydrolipoyllysine-residue succinyltransferase] S-succinyldihydrolipoyllysine (R02570, EC 2.3.1.61). Catalysed by 2-oxoglutarate dehydrogenase E2 component (dihydrolipoamide succinyltransferase): odhB (EIB73_00915), EIB73_01945.
(6) Enzyme N6-(dihydrolipoyl)lysine <=> Enzyme N6-(lipoyl)lysine. Enzyme N6-(dihydrolipoyl)lysine + NAD+ <=> Enzyme N6-(lipoyl)lysine + NADH + H+ (R07618, EC 1.8.1.4). Catalysed by dihydrolipoyl dehydrogenase: lpdA (EIB73_03355), lpdA (EIB73_04320).
(7) Succinyl-CoA <=> Succinate. ATP + Succinate + CoA <=> ADP + Orthophosphate + Succinyl-CoA (R00405, EC 6.2.1.5). Catalysed by succinyl-CoA synthetase alpha subunit: sucD (EIB73_13725); succinyl-CoA synthetase beta subunit: EIB73_08870.
(8) Succinate <=> Fumarate. Quinone + Succinate <=> Hydroquinone + Fumarate (R02164, EC 1.3.5.1). Catalysed by succinate dehydrogenase flavoprotein subunit: EIB73_08360, EIB73_14490; succinate dehydrogenase iron-sulfur subunit: EIB73_08355, EIB73_14485; succinate dehydrogenase cytochrome b subunit: EIB73_08365.
(9) Fumarate <=> (S)-Malate. (S)-Malate <=> Fumarate + H2O (R01082, EC 4.2.1.2). Catalysed by fumarate hydratase, class I: EIB73_11020; fumarate hydratase, class II: fumC (EIB73_11035).
(10) (S)-Malate => Oxaloacetate. (S)-Malate + NAD+ <=> Oxaloacetate + NADH + H+ (R00342, EC 1.1.1.37). Catalysed by malate dehydrogenase: EIB73_07165. Alternatively: (S)-Malate + Quinone <=> Oxaloacetate + Hydroquinone (R00361, EC 1.1.5.4). Catalysed by malate dehydrogenase (quinone): mqo (EIB73_04720).

## Pyruvate oxidation, pyruvate => acetyl-CoA (module M00307, complete in this genome)
(1) Pyruvate + Thiamin diphosphate => 2-(alpha-Hydroxyethyl)thiamine diphosphate. Pyruvate + Thiamin diphosphate <=> 2-(alpha-Hydroxyethyl)thiamine diphosphate + CO2 (R00014, EC 1.2.4.1). Catalysed by pyruvate dehydrogenase E1 component subunit alpha: pdhA (EIB73_02400); pyruvate dehydrogenase E1 component subunit beta: EIB73_05310.
(2) 2-(alpha-Hydroxyethyl)thiamine diphosphate + Enzyme N6-(lipoyl)lysine <=> [Dihydrolipoyllysine-residue acetyltransferase] S-acetyldihydrolipoyllysine + Thiamin diphosphate (R03270, EC 1.2.4.1). Catalysed by pyruvate dehydrogenase E1 component subunit alpha: pdhA; pyruvate dehydrogenase E1 component subunit beta: EIB73_05310.
(3) [Dihydrolipoyllysine-residue acetyltransferase] S-acetyldihydrolipoyllysine <=> Acetyl-CoA + Enzyme N6-(dihydrolipoyl)lysine. Acetyl-CoA + Enzyme N6-(dihydrolipoyl)lysine <=> CoA + [Dihydrolipoyllysine-residue acetyltransferase] S-acetyldihydrolipoyllysine (R02569, EC 2.3.1.12). Catalysed by pyruvate dehydrogenase E2 component (dihydrolipoyllysine-residue acetyltransferase): EIB73_02405.
Alternative to steps 1-3: Pyruvate => Acetyl-CoA. Pyruvate + CoA + NAD+ <=> Acetyl-CoA + CO2 + NADH + H+ (R00209, EC 1.2.1.104). Catalysed by pyruvate dehydrogenase E1 component subunit alpha: pdhA; pyruvate dehydrogenase E1 component subunit beta: EIB73_05310; dihydrolipoyl dehydrogenase: lpdA; pyruvate dehydrogenase E2 component (dihydrolipoyllysine-residue acetyltransferase): EIB73_02405.
(4) Enzyme N6-(dihydrolipoyl)lysine <=> Enzyme N6-(lipoyl)lysine. Reaction R07618 (lpdA), as in step 6 of module M00009.

## Further reactions
Oxaloacetate => Phosphoenolpyruvate. ATP + Oxaloacetate <=> ADP + Phosphoenolpyruvate + CO2 (R00341, EC 4.1.1.49). Catalysed by phosphoenolpyruvate carboxykinase (ATP): pckA (EIB73_09050).

## Modules complete in this genome
Citrate cycle, first carbon oxidation, oxaloacetate => 2-oxoglutarate (M00010)
Citrate cycle, second carbon oxidation, 2-oxoglutarate => oxaloacetate (M00011)
Gluconeogenesis, oxaloacetate => fructose-6P (M00003)
Citrate cycle (TCA cycle, Krebs cycle) (M00009)
Pyruvate oxidation, pyruvate => acetyl-CoA (M00307)
